One subsystem of EMBL GEMs Mycobacterium intracellulare ATCC 13950, a genome-scale metabolic model of Mycobacterium intracellulare ATCC 13950: 3 reactions and 3 genes.
The model file names no subsystems; reactions are grouped by the subsystem or pathway that their identifiers have in BiGG, VMH, KEGG or MetaCyc, so a group may be only a fragment of its pathway.

1. Beta-glucosidase, EC 3.2.1.74
   H2O + Cellobiose => 2 D-Glucose  (cytosol)
   Genes: OCU_RS48775

2. Alpha glucosidase, EC 3.2.1.20
   H2O + Maltose => 2 D-Glucose  (cytosol)
   Genes: WP_085981085.1

3. Maltose phosphorylase, EC 2.4.1.8
   Maltose + Phosphate => D-Glucose + Beta D Glucose 1 phosphate  (cytosol)
   Genes: OCU_RS45440

Subsystem: Starch and sucrose metabolism